Lelliottia_amnigena_S28_bc28_testmultiplegenomes (TheMEMOLab/SalmonMicrobialGenomeAtlas_SMGA): Glutathione metabolism
Organism: Lelliottia amnigena
8 reactions and 14 genes.

reaction | equation | compartment | EC | gene rule | PMID
5GLUP5T1: (5-Glutamyl)-peptide:amino-acid 5-glutamyltransferase | L-3-Cyanoalanine + L-glutamate + H+ <-> gamma-Glutamyl-beta-cyanoalanine + H2O | cytosol | - | Lelliottia_amnigena_S28_bc28__testmultiplegenomes.RAST.CDS.2648 or Lelliottia_amnigena_S28_bc28__testmultiplegenomes.RAST.CDS.1445 | -
5GLUP5T2: (5-Glutamyl)-peptide:amino-acid 5-glutamyltransferase | L-3-Cyanoalanine + L-glutamate + 2 H+ -> gamma-Glutamyl-3-aminopropiononitrile + CO2 + H2O | cytosol | - | Lelliottia_amnigena_S28_bc28__testmultiplegenomes.RAST.CDS.2648 or Lelliottia_amnigena_S28_bc28__testmultiplegenomes.RAST.CDS.1445 | -
AMPTASECG: Alanyl Aminopeptidase (Cys-Gly) | L-cysteinylglycine + H2O -> L-cysteine + Glycine | cytosol | 3.4.11.1, 3.4.11.2, 3.4.11.23 | (Lelliottia_amnigena_S28_bc28__testmultiplegenomes.RAST.CDS.733 or Lelliottia_amnigena_S28_bc28__testmultiplegenomes.RAST.CDS.1496) or Lelliottia_amnigena_S28_bc28__testmultiplegenomes.RAST.CDS.904 or Lelliottia_amnigena_S28_bc28__testmultiplegenomes.RAST.CDS.786 or (Lelliottia_amnigena_S28_bc28__testmultiplegenomes.RAST.CDS.3642 or Lelliottia_amnigena_S28_bc28__testmultiplegenomes.RAST.CDS.2872) or Lelliottia_amnigena_S28_bc28__testmultiplegenomes.RAST.CDS.904 or Lelliottia_amnigena_S28_bc28__testmultiplegenomes.RAST.CDS.3603 | -
GLUCYS: Gamma-Glutamylcysteine Synthetase | ATP + L-cysteine + L-glutamate -> ADP + gamma-L-Glutamyl-L-cysteine + H+ + phosphate | cytosol | 6.3.2.2 | Lelliottia_amnigena_S28_bc28__testmultiplegenomes.RAST.CDS.3394 | -
GTHS: Glutathione Synthetase | ATP + gamma-L-Glutamyl-L-cysteine + Glycine -> ADP + Reduced glutathione + H+ + phosphate | cytosol | 6.3.2.3 | Lelliottia_amnigena_S28_bc28__testmultiplegenomes.RAST.CDS.3188 | -
GTHP: Glutathione Peroxidase | 2 Reduced glutathione + Hydrogen peroxide -> Oxidized glutathione + 2 H2O | cytosol | - | Lelliottia_amnigena_S28_bc28__testmultiplegenomes.RAST.CDS.3936 or Lelliottia_amnigena_S28_bc28__testmultiplegenomes.RAST.CDS.455 | -
GTHRD: glutathione disulfide reductase | 2 Reduced glutathione + NADP+ <-> Oxidized glutathione + H+ + NADPH | cytosol | - | Lelliottia_amnigena_S28_bc28__testmultiplegenomes.RAST.CDS.2592 | -
GGTA: Gamma-glutamyltransferase | L-cysteinylglycine + L-glutamate -> Reduced glutathione + H2O | cytosol | - | Lelliottia_amnigena_S28_bc28__testmultiplegenomes.RAST.CDS.1445 or Lelliottia_amnigena_S28_bc28__testmultiplegenomes.RAST.CDS.2648 | -